Organism: Punica granatum
Source: MapMan bin assignment (PLAZA 5.0)

Genes assigned to this bin (6):
PGR102G1445, PGR119G2067, PGR088G0001, PGR004G0227, PGR044G0980, PGR031G0750

MapMan bin: Multi-process regulation > Rop-GTPase regulatory system > ROP-activating protein (RopGAP)
Identifier: 27.4.2
Parent bin: Multi-process regulation > Rop-GTPase regulatory system
